A KEGG organism pathway
Organism: Streptomyces fodineus (Prokaryotes > Bacteria > Actinomycetota > Streptomyces)
Projected from a reference pathway through KEGG orthologs, so not all of it need apply to this organism.

[Interactions and regulation (reference wiring, genes placed by orthology)]
BFF78_02940 [penP]/BFF78_02950 [penP]/BFF78_05460 [penP] inhibits beta-Lactam antibiotics.
beta-Lactam antibiotics inhibits BFF78_15885 [mrcA] and BFF78_30725 [ftsI].
beta-Lactam antibiotics indirectly activates BFF78_15430 [oppA] group (BFF78_15430 [oppA], BFF78_15425 [oppB], BFF78_15420 [oppC], BFF78_15415 [oppD], BFF78_15410 [oppF]).
beta-Lactam antibiotics activates BFF78_17970 [blaR1]/BFF78_36790 [blaR1].
BFF78_15430 [oppA] group indirectly activates BFF78_11470 [nagZ]/BFF78_26720 [nagZ].

[Genes]
BFF78_11470: sugar hydrolase [K01207; EC 3.2.1.52]
BFF78_26720: beta-N-acetylhexosaminidase [K01207; EC 3.2.1.52]
BFF78_15430: peptide ABC transporter substrate-binding protein [K15580]
BFF78_15425: ABC transporter permease [K15581]
BFF78_15420: peptide ABC transporter permease [K15582]
BFF78_15415: methionine ABC transporter ATP-binding protein [K15583]
BFF78_15410: peptide ABC transporter ATP-binding protein [K10823]
BFF78_17970: hypothetical protein [K02172]
BFF78_36790: hypothetical protein [K02172]
BFF78_02940: class A beta-lactamase [K17836; EC 3.5.2.6]
BFF78_02950: serine hydrolase [K17836; EC 3.5.2.6]
BFF78_05460: serine hydrolase [K17836; EC 3.5.2.6]
BFF78_15885: penicillin-binding protein [K05366; EC 2.4.99.28, 3.4.16.4]
BFF78_30725: cell division protein [K03587; EC 3.4.16.4]

This pathway is beta-Lactam resistance - Streptomyces fodineus.
KEGG pathway spun01501
Class: Human Diseases > Drug resistance: antimicrobial
